AGORA2 Escherichia hermannii NBRC 105704: Transport, periplasmatic (part 2 of 2)
Organism: Escherichia hermannii NBRC 105704
423 reactions.

208. Glycyl-L-proline transport via ABC system, periplasmatic (GLYPROabcpp)
   ATP [cytosol] + Glycylproline [periplasm] + H2O [cytosol] → ADP [cytosol] + Glycylproline [cytosol] + H+ [cytosol] + phosphate [cytosol]

209. Glycyl-L-tyrosine diffusion extracellular to periplasm (GLYTYRtex)
   Glycyl-L-tyrosine [extracellular space] ⇌ Glycyl-L-tyrosine [periplasm]

210. Glycyl-L-tyrosine transport via ABC system, periplasmatic (GLYTYRabcpp)
   ATP [cytosol] + Glycyl-L-tyrosine [periplasm] + H2O [cytosol] → ADP [cytosol] + Glycyl-L-tyrosine [cytosol] + H+ [cytosol] + phosphate [cytosol]

211. Glycine diffusion extracellular to periplasm (GLYtex)
   Glycine [extracellular space] ⇌ Glycine [periplasm]

212. Glycine Reversible Transport via Proton Symport, periplasmatic (GLYt2rpp)
   Glycine [periplasm] + H+ [periplasm] ⇌ Glycine [cytosol] + H+ [cytosol]

213. Guanosine diffusion extracellular to periplasm (GSNtex)
   Guanosine [extracellular space] ⇌ Guanosine [periplasm]

214. Guanosine Transport in via Proton Symport Reversible, periplasmatic (GSNt2rpp)
   Guanosine [periplasm] + H+ [periplasm] ⇌ Guanosine [cytosol] + H+ [cytosol]

215. Guanine diffusion extracellular to periplasm (GUAtex)
   Guanine [extracellular space] ⇌ Guanine [periplasm]

216. guanine transport in via proton symport, periplasmatic (GUAt2pp)
   Guanine [periplasm] + H+ [periplasm] → Guanine [cytosol] + H+ [cytosol]

217. Water diffusion extracellular to periplasm (H2Otex)
   H2O [extracellular space] ⇌ H2O [periplasm]

218. H2O Transport via Diffusion, periplasmatic (H2Otpp)
   H2O [periplasm] ⇌ H2O [cytosol]

219. hydrogen transport, periplasmatic (H2tdpp)
   Hydrogen [cytosol] ⇌ Hydrogen [periplasm]

220. Hydrogen diffusion extracellular to periplasm (H2tex)
   Hydrogen [extracellular space] ⇌ Hydrogen [periplasm]

221. Hexadecanoate (n-C16:0) diffusion extracellular to periplasm (HDCAtex)
   Hexadecanoate (n-C16:0) [extracellular space] ⇌ Hexadecanoate (n-C16:0) [periplasm]

222. Hexadecanoate transport via proton symport, periplasmatic (HDCAt2pp)
   H+ [periplasm] + Hexadecanoate (n-C16:0) [periplasm] → H+ [cytosol] + Hexadecanoate (n-C16:0) [cytosol]

223. hexanesulfonate diffusion extracellular to periplasm (HEXStex)
   hexanesulfonate [extracellular space] ⇌ hexanesulfonate [periplasm]

224. hexanesulfonate transport via ABC system, periplasmatic (HEXSabcpp)
   ATP [cytosol] + H2O [cytosol] + hexanesulfonate [periplasm] → ADP [cytosol] + H+ [cytosol] + hexanesulfonate [cytosol] + phosphate [cytosol]

225. Mercury (Hg+2) ABC transporter, periplasmatic (HG2abcpp)
   ATP [cytosol] + H2O [cytosol] + Hg2+ [cytosol] → ADP [cytosol] + H+ [cytosol] + Hg2+ [periplasm] + phosphate [cytosol]

226. Hg2+ diffusion extracellular to periplasm (HG2tex)
   Hg2+ [extracellular space] ⇌ Hg2+ [periplasm]

227. L-histidine diffusion extracellular to periplasm (HIS_Ltex)
   L-histidine [extracellular space] ⇌ L-histidine [periplasm]

228. Transport of L-Histidine by Y+ Transporter, periplasmatic (HISCAT1pp)
   L-histidine [cytosol] ⇌ L-histidine [periplasm]

229. L-histidine transport via ABC system, periplasmatic (HISabcpp), EC 3.6.3.21
   ATP [cytosol] + H2O [cytosol] + L-histidine [periplasm] → ADP [cytosol] + H+ [cytosol] + L-histidine [cytosol] + phosphate [cytosol]

230. Hypoxanthine diffusion extracellular to periplasm (HXANtex)
   Hypoxanthine [extracellular space] ⇌ Hypoxanthine [periplasm]

231. Hypoxanthine transport irreversible, periplasmatic (HYXNtipp)
   Hypoxanthine [periplasm] → Hypoxanthine [cytosol]

232. proton diffusion extracellular to periplasm (Htex)
   H+ [extracellular space] ⇌ H+ [periplasm]

233. L-isoleucine diffusion extracellular to periplasm (ILE_Ltex)
   L-isoleucine [extracellular space] ⇌ L-isoleucine [periplasm]

234. L-isoleucine transport via ABC system, periplasmatic (ILEabcpp)
   ATP [cytosol] + H2O [cytosol] + L-isoleucine [periplasm] → ADP [cytosol] + H+ [cytosol] + L-isoleucine [cytosol] + phosphate [cytosol]

235. L-isoleucine reversible transport via proton symport, periplasmatic (ILEt2rpp)
   H+ [periplasm] + L-isoleucine [periplasm] ⇌ H+ [cytosol] + L-isoleucine [cytosol]

236. Transport of L-Isoleucine  via Sodium Symport, periplasmatic (ILEt4pp)
   L-isoleucine [periplasm] + Sodium [periplasm] → L-isoleucine [cytosol] + Sodium [cytosol]

237. Indole diffusion extracellular to periplasm (INDOLEtex)
   Indole [extracellular space] ⇌ Indole [periplasm]

238. Indole transport via proton symport, reversible, periplasmatic (INDOLEt2rpp)
   H+ [periplasm] + Indole [periplasm] ⇌ H+ [cytosol] + Indole [cytosol]

239. Inosine diffusion extracellular to periplasm (INStex)
   Inosine [extracellular space] ⇌ Inosine [periplasm]

240. Inosine Transport in via Proton Symport, Reversible, periplasmatic (INSt2pp)
   H+ [periplasm] + Inosine [periplasm] ⇌ H+ [cytosol] + Inosine [cytosol]

241. Isethionic acid diffusion extracellular to periplasm (ISETACtex)
   Isethionic acid [extracellular space] ⇌ Isethionic acid [periplasm]

242. isethionate transport via ABC system, periplasmatic (ISETACabcpp)
   ATP [cytosol] + H2O [cytosol] + Isethionic acid [periplasm] → ADP [cytosol] + H+ [cytosol] + Isethionic acid [cytosol] + phosphate [cytosol]

243. Isoniazid diffusion extracellular to periplasm (ISNZDtex)
   Isoniazid [extracellular space] ⇌ Isoniazid [periplasm]

244. Isoniazid permease, periplasmatic (ISNZDppp)
   Isoniazid [periplasm] ⇌ Isoniazid [cytosol]

245. potassium diffusion extracellular to periplasm (Ktex)
   potassium [extracellular space] ⇌ potassium [periplasm]

246. potassium transport via uniport reversible (facilitated diffusion), periplasmatic (Kt1rpp)
   potassium [periplasm] ⇌ potassium [cytosol]

247. potassium proton antiporter irreversible, periplasmatic (Kt3pp)
   H+ [periplasm] + potassium [cytosol] → H+ [cytosol] + potassium [periplasm]

248. Lactulose diffusion extracellular to periplasm (LACTLtex)
   Lactulose [extracellular space] ⇌ Lactulose [periplasm]

249. Lactulose transport via proton symport, periplasmatic (LACTLtpp)
   H+ [periplasm] + Lactulose [periplasm] ⇌ H+ [cytosol] + Lactulose [cytosol]

250. D-lactate diffusion extracellular to periplasm (LAC_Dtex)
   D-lactate [extracellular space] ⇌ D-lactate [periplasm]

251. D-Lactate Transport via Proton Symport, periplasmatic (D_LACt2pp)
   H+ [periplasm] + D-lactate [periplasm] ⇌ H+ [cytosol] + D-lactate [cytosol]

252. L-lactate diffusion extracellular to periplasm (LAC_Ltex)
   L-lactate [extracellular space] ⇌ L-lactate [periplasm]

253. L-Lactate Reversible Transport via Proton Symport, periplasmatic (L_LACt2rpp)
   H+ [periplasm] + L-lactate [periplasm] ⇌ H+ [cytosol] + L-lactate [cytosol]

254. L-cysteate(1-) diffusion extracellular to periplasm (LCYSTtex)
   L-cysteate(1-) [extracellular space] ⇌ L-cysteate(1-) [periplasm]

255. L-cysteate transport via ABC system, periplasmatic (LCYSTabcpp)
   L-cysteate(1-) [periplasm] + ATP [cytosol] + H2O [cytosol] → L-cysteate(1-) [cytosol] + ADP [cytosol] + H+ [cytosol] + phosphate [cytosol]

256. L-leucine diffusion extracellular to periplasm (LEU_Ltex)
   L-leucine [extracellular space] ⇌ L-leucine [periplasm]

257. L-leucine transport via ABC system, periplasmatic (LEUabcpp)
   ATP [cytosol] + H2O [cytosol] + L-leucine [periplasm] → ADP [cytosol] + H+ [cytosol] + L-leucine [cytosol] + phosphate [cytosol]

258. L-leucine reversible transport via proton symport, periplasmatic (LEUt2rpp)
   H+ [periplasm] + L-leucine [periplasm] ⇌ H+ [cytosol] + L-leucine [cytosol]

259. Transport of L-Leucine via Sodium Symport, periplasmatic (LEUt4pp)
   L-leucine [periplasm] + Sodium [periplasm] → L-leucine [cytosol] + Sodium [cytosol]

260. Maltohexaose diffusion extracellular to periplasm (MALTHXtex)
   Maltohexaose [extracellular space] ⇌ Maltohexaose [periplasm]

261. maltohexaose transport via ABC system, periplasmatic (MALTHXabcpp)
   ATP [cytosol] + H2O [cytosol] + Maltohexaose [periplasm] → ADP [cytosol] + H+ [cytosol] + Maltohexaose [cytosol] + phosphate [cytosol]

262. maltotriose diffusion extracellular to periplasm (MALTTRtex)
   maltotriose [extracellular space] ⇌ maltotriose [periplasm]

263. Maltotriose transport via ABC system, periplasmatic (MALTTRabcpp), EC 3.6.3
   ATP [cytosol] + H2O [cytosol] + maltotriose [periplasm] → ADP [cytosol] + H+ [cytosol] + maltotriose [cytosol] + phosphate [cytosol]

264. Maltose diffusion extracellular to periplasm (MALTtex)
   Maltose [extracellular space] ⇌ Maltose [periplasm]

265. maltose transport via ABC system, periplasmatic (MALTabcpp), EC 3.6.3.19
   ATP [cytosol] + H2O [cytosol] + Maltose [periplasm] → ADP [cytosol] + H+ [cytosol] + Maltose [cytosol] + phosphate [cytosol]

266. maltose transport via PEP:Pyr PTS, periplasmatic (MALTptspp)
   Maltose [periplasm] + Phosphoenolpyruvate [cytosol] → Maltose 6-phosphate [cytosol] + Pyruvate [cytosol]

267. (S)-malate(2-) diffusion extracellular to periplasm (MAL_Ltex)
   L-malate [extracellular space] ⇌ L-malate [periplasm]

268. na1[c]/malate symporter, periplasmatic (MALNAtpp)
   L-malate [periplasm] + Sodium [periplasm] ⇌ L-malate [cytosol] + Sodium [cytosol]

269. L malate transport in via proton symport, periplasmatic (MALt2pp)
   H+ [periplasm] + L-malate [periplasm] → H+ [cytosol] + L-malate [cytosol]

270. D-Mannose diffusion extracellular to periplasm (MANtex)
   D-Mannose [extracellular space] ⇌ D-Mannose [periplasm]

271. D-mannose transport via PEP:Pyr PTS, periplasmatic (MANptspp)
   D-Mannose [periplasm] + Phosphoenolpyruvate [cytosol] → D-Mannose 6-phosphate [cytosol] + Pyruvate [cytosol]

272. Melibiose diffusion extracellular to periplasm (MELIBtex)
   Melibiose [extracellular space] ⇌ Melibiose [periplasm]

273. melibiose transport via ABC system (import), periplasmatic (MELIBabcpp)
   ATP [cytosol] + H2O [cytosol] + Melibiose [periplasm] → ADP [cytosol] + H+ [cytosol] + Melibiose [cytosol] + phosphate [cytosol]

274. Melibiose transport in via symport, reversible, periplasmatic (MELIBt2rpp)
   H+ [periplasm] + Melibiose [periplasm] ⇌ H+ [cytosol] + Melibiose [cytosol]

275. methanol diffusion extracellular to periplasm (MEOHtex)
   methanol [extracellular space] ⇌ methanol [periplasm]

276. Methanol Diffusion, periplasmatic (MEOHt2pp)
   methanol [periplasm] ⇌ methanol [cytosol]

277. L-methionyl-L-alanine diffusion extracellular to periplasm (METALAtex)
   L-methionyl-L-alanine [extracellular space] ⇌ L-methionyl-L-alanine [periplasm]

278. L-methionyl-L-alanine transport via ABC system, periplasmatic (METALAabcpp)
   ATP [cytosol] + H2O [cytosol] + L-methionyl-L-alanine [periplasm] → ADP [cytosol] + H+ [cytosol] + L-methionyl-L-alanine [cytosol] + phosphate [cytosol]

279. L-methionine-R-sulfoxide diffusion extracellular to periplasm (METSOX_R_Ltex)
   L-methionine-R-sulfoxide [extracellular space] ⇌ L-methionine-R-sulfoxide [periplasm]

280. L-methionine R-oxide transport via ABC system, periplasmatic (METSOX2abcpp)
   ATP [cytosol] + H2O [cytosol] + L-methionine-R-sulfoxide [periplasm] → ADP [cytosol] + H+ [cytosol] + L-methionine-R-sulfoxide [cytosol] + phosphate [cytosol]

281. L-Methionine Sulfoxide diffusion extracellular to periplasm (METSOX_S_Ltex)
   L-Methionine Sulfoxide [extracellular space] ⇌ L-Methionine Sulfoxide [periplasm]

282. L-methionine S-oxide transport via ABC system, periplasmatic (METSOX1abcpp)
   ATP [cytosol] + H2O [cytosol] + L-Methionine Sulfoxide [periplasm] → ADP [cytosol] + H+ [cytosol] + L-Methionine Sulfoxide [cytosol] + phosphate [cytosol]

283. D-Methionine diffusion extracellular to periplasm (MET_Dtex)
   D-Methionine [extracellular space] ⇌ D-Methionine [periplasm]

284. D-methionine transport via ABC system, periplasmatic (METDabcpp)
   ATP [cytosol] + H2O [cytosol] + D-Methionine [periplasm] → ADP [cytosol] + H+ [cytosol] + D-Methionine [cytosol] + phosphate [cytosol]

285. L-methionine diffusion extracellular to periplasm (MET_Ltex)
   L-methionine [extracellular space] ⇌ L-methionine [periplasm]

286. L-methionine transport via ABC system, periplasmatic (METabcpp)
   ATP [cytosol] + H2O [cytosol] + L-methionine [periplasm] → ADP [cytosol] + H+ [cytosol] + L-methionine [cytosol] + phosphate [cytosol]

287. magnesium diffusion extracellular to periplasm (MG2tex)
   magnesium [extracellular space] ⇌ magnesium [periplasm]

288. magnesium transport via ABC system, periplasmatic (MG2abcpp)
   ATP [cytosol] + H2O [cytosol] + magnesium [periplasm] → ADP [cytosol] + H+ [cytosol] + magnesium [cytosol] + phosphate [cytosol]

289. magnesium transport in/out via permease (no H+), periplasmatic (MGt5pp)
   magnesium [cytosol] ⇌ magnesium [periplasm]

290. Menaquinone Secretion/ Uptake (Menaquinone 8), periplasmatic (MK8tpp)
   Menaquinone 8 [cytosol] ⇌ Menaquinone 8 [periplasm]

291. Menaquinone 8 diffusion extracellular to periplasm (MQN8tex)
   Menaquinone 8 [extracellular space] ⇌ Menaquinone 8 [periplasm]

292. Mn2+ diffusion extracellular to periplasm (MN2tex)
   Mn2+ [extracellular space] ⇌ Mn2+ [periplasm]

293. manganese transport via ABC system, periplasmatic (MNabcpp)
   ATP [cytosol] + H2O [cytosol] + Mn2+ [periplasm] → ADP [cytosol] + H+ [cytosol] + Mn2+ [cytosol] + phosphate [cytosol]

294. manganese transport in via proton symport, periplasmatic (MNt2pp)
   H+ [periplasm] + Mn2+ [periplasm] → H+ [cytosol] + Mn2+ [cytosol]

295. D-Mannitol diffusion extracellular to periplasm (MNLtex)
   D-Mannitol [extracellular space] ⇌ D-Mannitol [periplasm]

296. mannitol transport via PEP:Pyr PTS, periplasmatic (MNLptspp)
   D-Mannitol [periplasm] + Phosphoenolpyruvate [cytosol] → D-Mannitol 1-phosphate [cytosol] + Pyruvate [cytosol]

297. 3-(n-Morpholino)Propanesulfonic Acid diffusion extracellular to periplasm (MOPStex)
   3-(n-Morpholino)Propanesulfonic Acid [extracellular space] ⇌ 3-(n-Morpholino)Propanesulfonic Acid [periplasm]

298. MOPS transport via ABC system, periplasmatic (MOPSabcpp)
   ATP [cytosol] + H2O [cytosol] + 3-(n-Morpholino)Propanesulfonic Acid [periplasm] → ADP [cytosol] + H+ [cytosol] + 3-(n-Morpholino)Propanesulfonic Acid [cytosol] + phosphate [cytosol]

299. methanesulfonate diffusion extracellular to periplasm (MSO3tex)
   methanesulfonate [extracellular space] ⇌ methanesulfonate [periplasm]

300. methanesulfonate transport via ABC system (periplasm), periplasmatic (MSO3abcpp)
   ATP [cytosol] + H2O [cytosol] + methanesulfonate [periplasm] → ADP [cytosol] + H+ [cytosol] + methanesulfonate [cytosol] + phosphate [cytosol]

301. Sodium diffusion extracellular to periplasm (NA1tex)
   Sodium [extracellular space] ⇌ Sodium [periplasm]

302. sodium transport out via proton antiport, periplasmatic (NAt3pp)
   H+ [periplasm] + Sodium [cytosol] → H+ [cytosol] + Sodium [periplasm]

303. Nitrosochloramphenicol diffusion extracellular to periplasm (NCHLPHNCLtex)
   Nitrosochloramphenicol [extracellular space] ⇌ Nitrosochloramphenicol [periplasm]

304. Nitrosochloramphenicol transport, reversible, hypothetical reaction, periplasmatic (tNCAPpp)
   Nitrosochloramphenicol [periplasm] ⇌ Nitrosochloramphenicol [cytosol]

305. Transport of Ammonium ion, periplasmatic (NH4tbpp)
   Ammonium [periplasm] ⇌ Ammonium [cytosol]

306. Ammonium diffusion extracellular to periplasm (NH4tex)
   Ammonium [extracellular space] ⇌ Ammonium [periplasm]

307. NMN diffusion extracellular to periplasm (NMNtex)
   NMN [extracellular space] ⇌ NMN [periplasm]

308. NMN permease, periplasmatic (NMNPpp)
   NMN [periplasm] → NMN [cytosol]

309. Nitrite diffusion extracellular to periplasm (NO2tex)
   Nitrite [extracellular space] ⇌ Nitrite [periplasm]

310. nitrite transport in via proton symport, irreversible, periplasmatic (NO2t2pp)
   H+ [periplasm] + Nitrite [periplasm] → H+ [cytosol] + Nitrite [cytosol]

311. nitrate transport in via nitrite antiport, periplasmatic (NO3t7pp)
   Nitrite [cytosol] + Nitrate [periplasm] → Nitrite [periplasm] + Nitrate [cytosol]

312. Nitrate diffusion extracellular to periplasm (NO3tex)
   Nitrate [extracellular space] ⇌ Nitrate [periplasm]

313. nitrate transport via ABC system, periplasmatic (NO3abcpp), EC 3.6.3.26
   ATP [cytosol] + H2O [cytosol] + Nitrate [periplasm] → ADP [cytosol] + H+ [cytosol] + Nitrate [cytosol] + phosphate [cytosol]

314. nitrate transport in via proton symport, periplasmatic (NO3t2pp)
   H+ [periplasm] + Nitrate [periplasm] → H+ [cytosol] + Nitrate [cytosol]

315. Nitrazepam, Benzalin, Neozepam diffusion extracellular to periplasm (NZPtex)
   Nitrazepam, Benzalin, Neozepam [extracellular space] ⇌ Nitrazepam, Benzalin, Neozepam [periplasm]

316. Nitrazepam transport, reversible, hypothetical reaction, periplasmatic (tNZPpp)
   Nitrazepam, Benzalin, Neozepam [periplasm] ⇌ Nitrazepam, Benzalin, Neozepam [cytosol]

317. O2 diffusion extracellular to periplasm (O2tex)
   O2 [extracellular space] ⇌ O2 [periplasm]

318. O2 Transport (Diffusion), periplasmatic (O2tpp)
   O2 [periplasm] ⇌ O2 [cytosol]

319. octadecanoate (n-C18:0) diffusion extracellular to periplasm (OCDCAtex)
   octadecanoate (n-C18:0) [extracellular space] ⇌ octadecanoate (n-C18:0) [periplasm]

320. Octadecanoate transport via proton symport, periplasmatic (OCDCAt2pp)
   H+ [periplasm] + octadecanoate (n-C18:0) [periplasm] → H+ [cytosol] + octadecanoate (n-C18:0) [cytosol]

321. Oxalate secretion by diffusion, periplasmatic (OXAtepp)
   oxalate(2-) [cytosol] → oxalate(2-) [periplasm]

322. oxalate(2-) diffusion extracellular to periplasm (OXAtex)
   oxalate(2-) [extracellular space] ⇌ oxalate(2-) [periplasm]

323. Lead diffusion extracellular to periplasm (PBtex)
   Lead [extracellular space] ⇌ Lead [periplasm]

324. Lead (Pb+2) ABC transporter, periplasmatic (PBtpp)
   ATP [cytosol] + H2O [cytosol] + Lead [cytosol] → ADP [cytosol] + H+ [cytosol] + Lead [periplasm] + phosphate [cytosol]

325. p-Cresol diffusion extracellular to periplasm (PCRESOLtex)
   p-Cresol [extracellular space] ⇌ p-Cresol [periplasm]

326. p-cresol transport via proton symport, periplasmatic (PCRESOLt2rpp)
   H+ [periplasm] + p-Cresol [periplasm] ⇌ H+ [cytosol] + p-Cresol [cytosol]

327. L-phenylalanine diffusion extracellular to periplasm (PHE_Ltex)
   L-phenylalanine [extracellular space] ⇌ L-phenylalanine [periplasm]

328. L-phenylalanine reversible transport via proton symport, periplasmatic (PHEt2rpp)
   H+ [periplasm] + L-phenylalanine [periplasm] ⇌ H+ [cytosol] + L-phenylalanine [cytosol]

329. Pimelate diffusion extracellular to periplasm (PIMEtex)
   Pimelate [extracellular space] ⇌ Pimelate [periplasm]

330. pimelate transport via diffusion, reversible, periplasmatic (PIMEtrpp)
   Pimelate [periplasm] ⇌ Pimelate [cytosol]

331. phosphate transport via ABC system, periplasmatic (PIabcpp)
   ATP [cytosol] + H2O [cytosol] + phosphate [periplasm] → ADP [cytosol] + H+ [cytosol] + 2 phosphate [cytosol]

332. PIt6b irreversible, periplasmatic (PIt6bipp)
   H+ [periplasm] + phosphate [periplasm] → H+ [cytosol] + phosphate [cytosol]

333. PIt7ir, periplasmatic (PIt7irpp)
   3 Sodium [periplasm] + phosphate [periplasm] → 3 Sodium [cytosol] + phosphate [cytosol]

334. hydrogenphosphate diffusion extracellular to periplasm (PItex)
   phosphate [extracellular space] ⇌ phosphate [periplasm]

335. (R)-Pantothenate diffusion extracellular to periplasm (PNTO_Rtex)
   (R)-Pantothenate [extracellular space] ⇌ (R)-Pantothenate [periplasm]

336. Pantothenate sodium symporter, periplasmatic (PNTOt4pp)
   Sodium [periplasm] + (R)-Pantothenate [periplasm] → Sodium [cytosol] + (R)-Pantothenate [cytosol]

337. propionate diffusion extracellular to periplasm (PPAtex)
   Propionate [extracellular space] ⇌ Propionate [periplasm]

338. propionate transport in via proton symport irreversible, periplasmatic (PPAt2ipp)
   H+ [periplasm] + Propionate [periplasm] → H+ [cytosol] + Propionate [cytosol]

339. Propionate transport via proton symport reversible, periplasmatic (PPAt2rpp)
   H+ [cytosol] + Propionate [cytosol] ⇌ H+ [periplasm] + Propionate [periplasm]

340. Diphosphate exporter, periplasmatic (PPItepp)
   Diphosphate [cytosol] → Diphosphate [periplasm]

341. Diphosphate diffusion extracellular to periplasm (PPItex)
   Diphosphate [extracellular space] ⇌ Diphosphate [periplasm]

342. Phenylpropanoate diffusion extracellular to periplasm (PPPNtex)
   Phenylpropanoate [extracellular space] ⇌ Phenylpropanoate [periplasm]

343. L-proline diffusion extracellular to periplasm (PRO_Ltex)
   L-proline [extracellular space] ⇌ L-proline [periplasm]

344. Transport of Proline via Pat4, periplasmatic (PROPAT4tepp)
   L-proline [periplasm] ⇌ L-proline [cytosol]

345. L-proline transport via ABC system, periplasmatic (PROabcpp)
   ATP [cytosol] + H2O [cytosol] + L-proline [periplasm] → ADP [cytosol] + H+ [cytosol] + phosphate [cytosol] + L-proline [cytosol]

346. L proline transport in via proton symport, periplasmatic (PROt2pp)
   H+ [periplasm] + L-proline [periplasm] → H+ [cytosol] + L-proline [cytosol]

347. Na+/Proline-L Symporter, periplasmatic (PROt4pp)
   Sodium [periplasm] + L-proline [periplasm] → Sodium [cytosol] + L-proline [cytosol]

348. Putrescine diffusion extracellular to periplasm (PTRCtex)
   Putrescine [extracellular space] ⇌ Putrescine [periplasm]

349. Putrescine-ABC transport, periplasmatic (PTRCabcpp), EC 3.6.3.31
   ATP [cytosol] + H2O [cytosol] + Putrescine [periplasm] → ADP [cytosol] + H+ [cytosol] + phosphate [cytosol] + Putrescine [cytosol]

350. putrescine transport in via proton symport, periplasmatic (PTRCt2pp)
   H+ [periplasm] + Putrescine [periplasm] → H+ [cytosol] + Putrescine [cytosol]

351. Pyridoxamine diffusion extracellular to periplasm (PYDAMtex)
   Pyridoxamine [extracellular space] ⇌ Pyridoxamine [periplasm]

352. Pyridoxamine transport via ECF transporter, periplasmatic (PYDAMabcpp)
   ATP [cytosol] + H2O [cytosol] + Pyridoxamine [periplasm] → ADP [cytosol] + H+ [cytosol] + phosphate [cytosol] + Pyridoxamine [cytosol]

353. Pyridoxine diffusion extracellular to periplasm (PYDXNtex)
   Pyridoxine [extracellular space] ⇌ Pyridoxine [periplasm]

354. Pyridoxine transport via ECF transporter, periplasmatic (PYDXNabcpp)
   ATP [cytosol] + H2O [cytosol] + Pyridoxine [periplasm] → ADP [cytosol] + H+ [cytosol] + phosphate [cytosol] + Pyridoxine [cytosol]

355. Pyridoxal diffusion extracellular to periplasm (PYDXtex)
   Pyridoxal [extracellular space] ⇌ Pyridoxal [periplasm]

356. Pyridoxal transport via ECF transporter, periplasmatic (PYDXabcpp)
   ATP [cytosol] + H2O [cytosol] + Pyridoxal [periplasm] → ADP [cytosol] + H+ [cytosol] + phosphate [cytosol] + Pyridoxal [cytosol]

357. D-ribose diffusion extracellular to periplasm (RIB_Dtex)
   D-ribose [extracellular space] ⇌ D-ribose [periplasm]

358. D-ribose transport via ABC system, periplasmatic (RIBabcpp), EC 3.6.3.17
   ATP [cytosol] + H2O [cytosol] + D-ribose [periplasm] → ADP [cytosol] + H+ [cytosol] + phosphate [cytosol] + D-ribose [cytosol]

359. D-ribose transport out via ABC system, periplasmatic (RIBABCtepp)
   ATP [cytosol] + H2O [cytosol] + D-ribose [cytosol] → ADP [cytosol] + H+ [cytosol] + phosphate [cytosol] + D-ribose [periplasm]

360. L-Rhamnose diffusion extracellular to periplasm (RMNtex)
   L-Rhamnose [extracellular space] ⇌ L-Rhamnose [periplasm]

361. L-rhamnose transport via proton symport, periplasmatic (RMNt2pp)
   H+ [periplasm] + L-Rhamnose [periplasm] ⇌ H+ [cytosol] + L-Rhamnose [cytosol]

362. Salicin diffusion extracellular to periplasm (SALCNtex)
   Salicin [extracellular space] ⇌ Salicin [periplasm]

363. salicin transport via PEP:Pyr PTS, periplasmatic (SALCptspp)
   Phosphoenolpyruvate [cytosol] + Salicin [periplasm] → Pyruvate [cytosol] + Salicin 6-phosphate [cytosol]

364. D-glucitol diffusion extracellular to periplasm (SBT_Dtex)
   D-glucitol [extracellular space] ⇌ D-glucitol [periplasm]

365. D sorbitol transport via PEPPyr PTS, periplasmatic (SBTptspp)
   Phosphoenolpyruvate [cytosol] + D-glucitol [periplasm] → Pyruvate [cytosol] + D-Sorbitol 6-phosphate [cytosol]

366. selenite diffusion extracellular to periplasm (SELNItex)
   selenite [extracellular space] ⇌ selenite [periplasm]

367. selenate diffusion extracellular to periplasm (SELtex)
   selenate [extracellular space] ⇌ selenate [periplasm]

368. D-serine diffusion extracellular to periplasm (SER_Dtex)
   D-serine [extracellular space] ⇌ D-serine [periplasm]

369. d_Serine transport via proton symport, periplasmatic (DSERt2rpp)
   H+ [periplasm] + D-serine [periplasm] ⇌ H+ [cytosol] + D-serine [cytosol]

370. L-serine diffusion extracellular to periplasm (SER_Ltex)
   L-serine [extracellular space] ⇌ L-serine [periplasm]

371. Major Facilitator (Mfs) Tcdb:2.A.18.8.1, periplasmatic (r2471pp)
   H+ [periplasm] + L-serine [periplasm] → H+ [cytosol] + L-serine [cytosol]

372. Major Facilitator (Mfs) Tcdb:2.A.1.44.1, periplasmatic (r2526pp)
   L-serine [periplasm] ⇌ L-serine [cytosol]

373. sulfate diffusion extracellular to periplasm (SO4tex)
   sulfate [extracellular space] ⇌ sulfate [periplasm]

374. sulfate transport in via proton symport, periplasmatic (SO4t2pp)
   H+ [periplasm] + sulfate [periplasm] ⇌ H+ [cytosol] + sulfate [cytosol]

375. sulfate transport via ABC system, periplasmatic (SULabcpp), EC 3.6.3.25
   ATP [cytosol] + H2O [cytosol] + sulfate [periplasm] → ADP [cytosol] + H+ [cytosol] + phosphate [cytosol] + sulfate [cytosol]

376. Spermidine diffusion extracellular to periplasm (SPMDtex)
   Spermidine [extracellular space] ⇌ Spermidine [periplasm]

377. spermidine transport via ABC system, periplasmatic (SPMDabcpp), EC 3.6.3.31
   ATP [cytosol] + H2O [cytosol] + Spermidine [periplasm] → ADP [cytosol] + H+ [cytosol] + phosphate [cytosol] + Spermidine [cytosol]

378. Dopamine transport out via proton symport, periplasmatic (SRTNt2pp)
   H+ [cytosol] + Serotonin [cytosol] → H+ [periplasm] + Serotonin [periplasm]

379. serotonin(1+) diffusion extracellular to periplasm (SRTNtex)
   Serotonin [extracellular space] ⇌ Serotonin [periplasm]

380. Sucrose diffusion extracellular to periplasm (SUCRtex)
   Sucrose [extracellular space] ⇌ Sucrose [periplasm]

381. sucrose transport via PEP:Pyr PTS, periplasmatic (SUCptspp)
   Phosphoenolpyruvate [cytosol] + Sucrose [periplasm] → Pyruvate [cytosol] + Sucrose 6-phosphate [cytosol]

382. sulfoacetate diffusion extracellular to periplasm (SULFACtex)
   sulfoacetate [extracellular space] ⇌ sulfoacetate [periplasm]

383. sulfoacetate transport via ABC system, periplasmatic (SULFACabcpp)
   ATP [cytosol] + H2O [cytosol] + sulfoacetate [periplasm] → ADP [cytosol] + H+ [cytosol] + phosphate [cytosol] + sulfoacetate [cytosol]

384. Taurine diffusion extracellular to periplasm (TAURtex)
   Taurine [extracellular space] ⇌ Taurine [periplasm]

385. taurine transport via ABC system, periplasmatic (TAURabcpp), EC 3.6.3.36
   ATP [cytosol] + H2O [cytosol] + Taurine [periplasm] → ADP [cytosol] + H+ [cytosol] + phosphate [cytosol] + Taurine [cytosol]

386. Tetrathionate diffusion extracellular to periplasm (TETtex)
   Tetrathionate [extracellular space] ⇌ Tetrathionate [periplasm]

387. Thiamin diffusion extracellular to periplasm (THMtex)
   Thiamin [extracellular space] ⇌ Thiamin [periplasm]

388. thiamine transport via ABC system, periplasmatic (THMabcpp)
   ATP [cytosol] + H2O [cytosol] + Thiamin [periplasm] → ADP [cytosol] + H+ [cytosol] + phosphate [cytosol] + Thiamin [cytosol]

389. L-threonine diffusion extracellular to periplasm (THR_Ltex)
   L-threonine [extracellular space] ⇌ L-threonine [periplasm]

390. L-threonine reversible transport via proton symport, periplasmatic (THRt2rpp)
   H+ [periplasm] + L-threonine [periplasm] ⇌ H+ [cytosol] + L-threonine [cytosol]

391. Thymidine diffusion extracellular to periplasm (THYMDtex)
   Thymidine [extracellular space] ⇌ Thymidine [periplasm]

392. Thymidine Transport in via Proton Symport Reversible, periplasmatic (THMDt2rpp)
   H+ [periplasm] + Thymidine [periplasm] ⇌ H+ [cytosol] + Thymidine [cytosol]

393. Trimethylamine N-oxide diffusion extracellular to periplasm (TMAOtex)
   Trimethylamine N-oxide [extracellular space] ⇌ Trimethylamine N-oxide [periplasm]

394. trimethylamine diffusion extracellular to periplasm (TMAtex)
   trimethylamine [extracellular space] ⇌ trimethylamine [periplasm]

395. Trehalose diffusion extracellular to periplasm (TREtex)
   Trehalose [extracellular space] ⇌ Trehalose [periplasm]

396. trehalose transport via PEP:Pyr PTS, periplasmatic (TREptspp), EC 2.7.1.69
   Phosphoenolpyruvate [cytosol] + Trehalose [periplasm] → Pyruvate [cytosol] + alpha,alpha-Trehalose 6-phosphate [cytosol]

397. L-tryptophan diffusion extracellular to periplasm (TRP_Ltex)
   L-tryptophan [extracellular space] ⇌ L-tryptophan [periplasm]

398. L-tryptophan reversible transport via proton symport, periplasmatic (TRPt2rpp)
   H+ [periplasm] + L-tryptophan [periplasm] ⇌ H+ [cytosol] + L-tryptophan [cytosol]

399. Tryptamine transport out via proton symport, periplasmatic (TRYPTAt2pp)
   H+ [cytosol] + Tryptamine [cytosol] → H+ [periplasm] + Tryptamine [periplasm]

400. Tryptamine diffusion extracellular to periplasm (TRYPTAtex)
   Tryptamine [extracellular space] ⇌ Tryptamine [periplasm]

401. thiosulfate(2-) diffusion extracellular to periplasm (TSULtex)
   thiosulfate(2-) [extracellular space] ⇌ thiosulfate(2-) [periplasm]

402. thiosulfate transport via ABC system, periplasmatic (TSULabcpp), EC 3.6.3.25
   ATP [cytosol] + H2O [cytosol] + thiosulfate(2-) [periplasm] → ADP [cytosol] + H+ [cytosol] + phosphate [cytosol] + thiosulfate(2-) [cytosol]

403. tetradecanoate (n-C14:0) diffusion extracellular to periplasm (TTDCAtex)
   tetradecanoate (n-C14:0) [extracellular space] ⇌ tetradecanoate (n-C14:0) [periplasm]

404. Tetradecanoate transport via proton symport, periplasmatic (TTDCAt2pp)
   H+ [periplasm] + tetradecanoate (n-C14:0) [periplasm] → H+ [cytosol] + tetradecanoate (n-C14:0) [cytosol]

405. L-tyrosine diffusion extracellular to periplasm (TYR_Ltex)
   L-tyrosine [extracellular space] ⇌ L-tyrosine [periplasm]

406. L-tyrosine reversible transport via proton symport, periplasmatic (TYRt2rpp)
   H+ [periplasm] + L-tyrosine [periplasm] ⇌ H+ [cytosol] + L-tyrosine [cytosol]

407. uracil diffusion extracellular to periplasm (URAtex)
   uracil [extracellular space] ⇌ uracil [periplasm]

408. uracil transport in via proton symport, periplasmatic (URAt2pp)
   H+ [periplasm] + uracil [periplasm] → H+ [cytosol] + uracil [cytosol]

409. Uridine diffusion extracellular to periplasm (URItex)
   Uridine [extracellular space] ⇌ Uridine [periplasm]

410. Uridine Transport in via Proton Symport Reversible, periplasmatic (URIt2rpp)
   H+ [periplasm] + Uridine [periplasm] ⇌ H+ [cytosol] + Uridine [cytosol]

411. L-valine diffusion extracellular to periplasm (VAL_Ltex)
   L-valine [extracellular space] ⇌ L-valine [periplasm]

412. L-valine transport via ABC system, periplasmatic (VALabcpp)
   ATP [cytosol] + H2O [cytosol] + L-valine [periplasm] → ADP [cytosol] + H+ [cytosol] + phosphate [cytosol] + L-valine [cytosol]

413. L-valine reversible transport via proton symport, periplasmatic (VALt2rpp)
   H+ [periplasm] + L-valine [periplasm] ⇌ H+ [cytosol] + L-valine [cytosol]

414. L-Valine Transport in via Sodium Symport, periplasmatic (VALt4pp)
   Sodium [periplasm] + L-valine [periplasm] → Sodium [cytosol] + L-valine [cytosol]

415. Xanthine diffusion extracellular to periplasm (XANtex)
   Xanthine [extracellular space] ⇌ Xanthine [periplasm]

416. xanthine transport in via proton symport, periplasmatic (XANt2pp)
   H+ [periplasm] + Xanthine [periplasm] → H+ [cytosol] + Xanthine [cytosol]

417. xanthosine diffusion extracellular to periplasm (XTSNtex)
   xanthosine [extracellular space] ⇌ xanthosine [periplasm]

418. Xanthosine transport via proton symport (periplasm), periplasmatic (XTSNt2rpp)
   H+ [periplasm] + xanthosine [periplasm] ⇌ H+ [cytosol] + xanthosine [cytosol]

419. aldehydo-D-xylose diffusion extracellular to periplasm (XYL_Dtex)
   aldehydo-D-xylose [extracellular space] ⇌ aldehydo-D-xylose [periplasm]

420. D-xylose transport via ABC system, periplasmatic (XYLabcpp)
   ATP [cytosol] + H2O [cytosol] + aldehydo-D-xylose [periplasm] → ADP [cytosol] + H+ [cytosol] + phosphate [cytosol] + aldehydo-D-xylose [cytosol]

421. D-Xylose Reversible Transport, periplasmatic (XYLtpp)
   aldehydo-D-xylose [periplasm] ⇌ aldehydo-D-xylose [cytosol]

422. Zinc diffusion extracellular to periplasm (ZN2tex)
   Zinc [extracellular space] ⇌ Zinc [periplasm]

423. zinc transport via ABC system, periplasmatic (ZNabcpp), EC 3.6.3.5
   ATP [cytosol] + H2O [cytosol] + Zinc [periplasm] → ADP [cytosol] + H+ [cytosol] + phosphate [cytosol] + Zinc [cytosol]